Organism: Galdieria sulphuraria
Source: MapMan bin assignment (Mercator4 X4, Ensembl Plants 39)

Alpha subunit (1):
- Gasu_24520 (electron transfer flavoprotein alpha subunit)

Beta subunit (1):
Gasu_06820

MapMan bin: Amino acid metabolism > degradation > branched-chain amino acid > acyl-CoA dehydrogenase oxidation > ETF electron transfer flavoprotein complex
Identifier: 4.2.7.8.1
Parent bin: Amino acid metabolism > degradation > branched-chain amino acid > acyl-CoA dehydrogenase oxidation
Child terms with annotated genes: Amino acid metabolism > degradation > branched-chain amino acid > acyl-CoA dehydrogenase oxidation > ETF electron transfer flavoprotein complex > alpha subunit (1); Amino acid metabolism > degradation > branched-chain amino acid > acyl-CoA dehydrogenase oxidation > ETF electron transfer flavoprotein complex > beta subunit (1)
